# Protein modification > phosphorylation > TKL protein kinase superfamily > LRR-XIII protein kinase families > protein kinase (LRR-XIIIb)

Organism: Lolium perenne
Source: MapMan bin assignment (PLAZA 5.0)

Genes assigned to this bin (3):
- V3.Lp_chr6_0G17512
- V3.Lp_chr7_0.1G508
- V3.Lp_chr7_0.1G1816

Identifier: 18.4.1.13.2
Parent bin: Protein modification > phosphorylation > TKL protein kinase superfamily > LRR-XIII protein kinase families
